Organism: Snodgrassella alvi. Proteins placed by automatic annotation (unreviewed entries).

Sub-pathway: precorrin-2 from uroporphyrinogen III
Step 1 of 1: uroporphyrinogen-III C-methyltransferase (EC 2.1.1.107); precorrin-2 dehydrogenase (EC 1.3.1.76); sirohydrochlorin ferrochelatase (EC 4.99.1.4). Genes: cysG (BHC54_01350, A0A2N9X9A3)
  uroporphyrinogen III + 2 S-adenosyl-L-methionine = precorrin-2 + 2 S-adenosyl-L-homocysteine + H(+) [RHEA:32459]
  precorrin-2 + NAD(+) = sirohydrochlorin + NADH + 2 H(+) [RHEA:15613]
  siroheme + 2 H(+) = sirohydrochlorin + Fe(2+) [RHEA:24360]

Pathway: adenosylcobalamin biosynthesis (cofactor biosynthesis) in Snodgrassella alvi.
